# Cell cycle organisation > cytokinesis > phragmoplast microtubule organization > protein kinase (RUK)

Organism: Aquilegia oxysepala
Source: MapMan bin assignment (PLAZA 5.0)

Genes assigned to this bin (1):
- Aqoxy5G00623

Identifier: 13.4.3.3
Parent bin: Cell cycle organisation > cytokinesis > phragmoplast microtubule organization
